Pathway: Cobalamin transport and metabolism - Thermococcus litoralis
KEGG pathway tlt04980
Organism: Thermococcus litoralis (Prokaryotes > Archaea > Methanobacteriota > Thermococcus)
Derived from the reference map by orthology, which does not show that the pathway is active here.
Class: Organismal Systems > Digestive system

Interactions and regulation (reference wiring, genes placed by orthology)
* OCC_05144 [MMAB] activates Cob(II)alamin by binding.
* Cobamide coenzyme binds OCC_05389 [MMAA].

Genes
* OCC_05144: cobalamin adenosyltransferase [K00798; EC 2.5.1.17]
* OCC_05389: GTPase [K07588; EC 3.6.5.-]
